# Lipid metabolism > glycerolipid biosynthesis > phosphatidate > plastidial phosphatidate biosynthesis > dihydroxyacetone phosphate reductase (SFD1)

Organism: Solanum tuberosum
Source: MapMan bin assignment (PLAZA 5.0)

Genes assigned to this bin (1):
- LOC102579026 (glycerol-3-phosphate dehydrogenase [NAD(+)] 2, chloroplastic)

Identifier: 5.2.1.1.1
Parent bin: Lipid metabolism > glycerolipid biosynthesis > phosphatidate > plastidial phosphatidate biosynthesis
